EMBL GEMs Pseudomonas zeshuii KACC 15471, a genome-scale metabolic model of Pseudomonas zeshuii KACC 15471: subsystems with one or two reactions
The model file names no subsystems; reactions are grouped by the subsystem or pathway that their identifiers have in BiGG, VMH, KEGG or MetaCyc, so a group may be only a fragment of its pathway.

- Coenzyme A + 3-Oxoadipyl-CoA => Acetyl-CoA + Succinyl-CoA in the cytosol. 3-oxoadipyl-CoA thiolase (EC 2.3.1.174), encoded by WP_010797343.1 or WP_073449465.1.
Subsystem: Benzoate degradation

- 4-Aminobutanal + H2O + Nicotinamide adenine dinucleotide phosphate => 4-Aminobutanoate + 2 H+ + Nicotinamide adenine dinucleotide phosphate - reduced in the cytosol. 4-Aminobutyraldehyde:NAD+ oxidoreductase (EC 1.2.1.3), encoded by WP_051370235.1.
Subsystem: Urea cycle and metabolism of amino groups

- N-Acetyl-D-glucosamine 6-phosphate <=> N-Acetyl-D-glucosamine 1-phosphate in the cytosol. Phosphoacetylglucosamine mutase (EC 5.4.2.3), no gene assigned.
Subsystem: Aminosugars metabolism

- O2 + 2 2-Methylbutanoyl-CoA => 2 H2O + 2 Trans-2-Methylbut-2-enoyl-CoA in the cytosol. Acyl CoA dehydrogenase  2 methylbutnoyl CoA (EC 1.3.99.2), encoded by WP_010798342.1 or WP_073449801.1.
Subsystem: Lipids

- Acetyl phosphate + H2O => Acetate + H+ + Phosphate in the cytosol. Acylphosphatase (2) (EC 3.6.1.7), encoded by WP_010795196.1.
Subsystem: Pyruvate Met

- 5-amino-1-(5-phospho-D-ribosyl)imidazole + 2 H+ => 4-Amino-5-hydroxymethyl-2-methylpyrimidine + Glycolaldehyde + Phosphate in the cytosol. 4 amino 5 hydroxymethyl 2 methylpyrimidine synthetase, no gene assigned.
Subsystem: Thiamine metabolism

- 5-amino-1-(5-phospho-D-ribosyl)imidazole + CO2 <=> 5-amino-1-(5-phospho-D-ribosyl)imidazole-4-carboxylate + H+ in the cytosol. Phosphoribosylaminoimidazole carboxylase (EC 4.1.1.21), encoded by WP_010796295.1 and WP_010796296.1.
Subsystem: IMP Biosynthesis

- D-Glyceraldehyde + H+ + Nicotinamide adenine dinucleotide phosphate - reduced => Glycerol + Nicotinamide adenine dinucleotide phosphate in the cytosol. Alcohol dehydrogenase  glycerol  NADP (EC 1.1.1.72), encoded by WP_010795245.1 or WP_010795419.1.
- D-Glyceraldehyde + H2O + Nicotinamide adenine dinucleotide => (R)-Glycerate + 2 H+ + Nicotinamide adenine dinucleotide - reduced in the cytosol. D-Glyceraldehyde dehydrogenase (EC 1.2.1.3), encoded by WP_010796107.1 or WP_051370235.1.
Subsystem: Glycerolipid metabolism

- Formaldehyde + H2O + Nicotinamide adenine dinucleotide => Formate + 2 H+ + Nicotinamide adenine dinucleotide - reduced in the cytosol. Aldehyde dehydrogenase  formaldehyde  NAD (EC 1.2.1.46), encoded by WP_010795782.1 or WP_010796107.1.
Subsystem: Redox Metabolism

- ATP [cytosol] + H2O [cytosol] + L-Arginine [extracellular space] => ADP [cytosol] + L-Arginine [cytosol] + H+ [cytosol] + Phosphate [cytosol]. L-arginine transport via ABC system (EC 3.6.3.21), encoded by WP_010795007.1 and WP_010795008.1 and WP_010795009.1 and WP_010795011.1.
- ATP [cytosol] + H2O [cytosol] + L-Lysine [extracellular space] => ADP [cytosol] + H+ [cytosol] + L-Lysine [cytosol] + Phosphate [cytosol]. L-lysine transport via ABC system (EC 3.6.3.21), encoded by WP_010795007.1 and WP_010795008.1 and WP_010795009.1 and WP_010795011.1.
Subsystem: ATP-driven transport

- Betaine aldehyde + H2O + Nicotinamide adenine dinucleotide => Glycine betaine + 2 H+ + Nicotinamide adenine dinucleotide - reduced in the cytosol. Betaine-aldehyde dehydrogenase (EC 1.2.1.8), encoded by WP_010796215.1.
- L-Serine => H+ + Pyruvate + Ammonia in the cytosol. SER AL (EC 4.3.1.19), encoded by WP_010796982.1.
Subsystem: Glycine, serine and threonine metabolism

- Betaine aldehyde + H2O + Nicotinamide adenine dinucleotide phosphate => Glycine betaine + 2 H+ + Nicotinamide adenine dinucleotide phosphate - reduced in the cytosol. Betaine-aldehyde dehydrogenase (EC 1.2.1.8), encoded by WP_010796215.1.
- H2O + Choline sulfate => Choline + H+ + Sulfate in the cytosol. CHOLINE-SULFATASE-RXN (EC 3.1.6.6), encoded by WP_010796397.1.
Subsystem: Alternate Carbon and Nitrogen source, Amines and Polyamines Metabolism

- H2O + Cellobiose => 2 D-Glucose in the cytosol. Beta-glucosidase (EC 3.2.1.74), encoded by WP_010798148.1 or WP_010798638.1.
- H2O + Trehalose => 2 D-Glucose in the extracellular space. Alpha,alpha-trehalase (EC 3.2.1.28), encoded by WP_073449473.1.
Subsystem: Starch and sucrose metabolism

- Choline + Nicotinamide adenine dinucleotide => Betaine aldehyde + H+ + Nicotinamide adenine dinucleotide - reduced in the cytosol. Choline dehydrogenase (EC 1.1.1.1), encoded by WP_010796216.1 or WP_073450462.1.
- D-Alanine + H2O + O2 => Hydrogen peroxide + Ammonium + Pyruvate in the cytosol. D amino acid oxidase (EC 1.4.3.3), encoded by WP_051370186.1.
Subsystem: Other Amino Acid Metabolism

- ATP [cytosol] + H2O [cytosol] + Choline sulfate [periplasm] => ADP [cytosol] + H+ [cytosol] + Phosphate [cytosol] + Choline sulfate [cytosol]. Choline sulfate ABC transporter, encoded by (WP_010798727.1 and WP_010798728.1 and WP_010798730.1) or (WP_010798728.1 and WP_010798729.1 and WP_010798730.1).
- ATP [cytosol] + H2O [cytosol] + Urea [periplasm] => ADP [cytosol] + H+ [cytosol] + Phosphate [cytosol] + Urea [cytosol]. Urea transport via ABC system (periplasm), encoded by WP_010795433.1 and WP_010795434.1 and WP_010795435.1 and WP_010795436.1 and WP_010795437.1.
Subsystem: Transport, ABC system

- ATP + Deoxyguanosine => ADP + DGMP + H+ in the cytosol. Deoxyguanosine kinase (EC 2.7.1.113, 2.7.1.145, 2.7.1.74), no gene assigned.
- Guanosine + H2O => Guanine + D-Ribose in the cytosol. Gnnuc (EC 3.2.2.8), encoded by WP_010795783.1.
Subsystem: Purine metabolism

- 5,6-dihydrouracil + H2O => H+ + N-Carbamoyl-beta-alanine in the cytosol. Dihydropyrimidinase (5,6-dihydrouracil) (EC 3.5.2.2), no gene assigned.
- 2 H+ + H2O + N-Carbamoyl-beta-alanine => Beta-Alanine + CO2 + Ammonium in the cytosol. B-ureidopropionase (EC 3.5.1.6), encoded by WP_083603177.1.
Subsystem: Pyrimidine catabolism

- GTP + 3 H2O => Formate + 2 H+ + Diphosphate + 2 5 Diamino 6 hydroxy 4 5 phosphoribosylamino pyrimidine in the cytosol. GTP cyclohydrolase II, encoded by WP_010796876.1 or WP_010796882.1.
- H+ + H2O + 2 5 Diamino 6 hydroxy 4 5 phosphoribosylamino pyrimidine => 5-Amino-6-(5'-phosphoribosylamino)uracil + Ammonium in the cytosol. Diaminohydroxyphosphoribosylaminopyrimidine deaminase, encoded by WP_037030721.1.
Subsystem: Riboflavin metabolism

- H+ + Nicotinamide adenine dinucleotide - reduced + 6,7-Dihydrobiopterin => Nicotinamide adenine dinucleotide + Tetrahydrobiopterin in the cytosol. 6,7-dihydropteridine reductase (EC 1.5.1.34), encoded by WP_010798653.1.
Subsystem: Tetrahydrobiopterin

- Formate + Nicotinamide adenine dinucleotide => CO2 + Nicotinamide adenine dinucleotide - reduced in the cytosol. Formate dehydrogenase (EC 1.2.1.2), encoded by (WP_010796239.1 and WP_010796240.1) or (WP_010797236.1 and WP_010797237.1 and WP_037030776.1).
Subsystem: Methane metabolism

- 2 Fe3+ [extracellular space] + Ubiquinol [cytosol] => 2 Fe2+ [extracellular space] + 2 H+ [extracellular space] + Ubiquinone [cytosol]. Quinon:iron(III) oxidoreductase, no gene assigned.
- 3 H+ [cytosol] + Nicotinamide adenine dinucleotide - reduced [cytosol] + Ubiquinone [cytosol] => Nicotinamide adenine dinucleotide [cytosol] + 2 H+ [extracellular space] + Ubiquinol [cytosol]. NADH dehydrogenase, encoded by WP_010796961.1.
Subsystem: Energy Metabolism

- FMN + H+ + Nicotinamide adenine dinucleotide phosphate - reduced => Nicotinamide adenine dinucleotide phosphate + Flavin mononucleotide reduced in the cytosol. FMN reductase  NADPH dependent, no gene assigned.
Subsystem: Membrane bioenergetics

- H+ + Nicotinamide adenine dinucleotide phosphate + 2 Reduced ferredoxin <=> Nicotinamide adenine dinucleotide phosphate - reduced + 2 Oxidized ferredoxin in the cytosol. Ferredoxin---NADP+ reductase (EC 1.18.1.2), no gene assigned.
Subsystem: Photosynthesis

- 2 Reduced glutathione + Hydrogen peroxide => Oxidized glutathione + 2 H2O in the cytosol. Glutathione peridoxase (EC 1.11.1.9), encoded by WP_010794889.1 or WP_010795587.1.
Subsystem: Glutathione metabolism

- CO2 + H2O <=> H+ + Bicarbonate in the cytosol. HCO3 equilibration reaction (EC 4.2.1.1), encoded by WP_073450066.1 (can also be spontaneous).
Subsystem: Butanoate metabolism

- Hydroxymethylglutaryl CoA => Acetoacetate + Acetyl-CoA in the cytosol. Hydroxymethylglutaryl-CoA lyase (EC 4.1.3.4), encoded by WP_037030240.1 or WP_083603189.1.
Subsystem: Terpenoid backbone biosynthesis

- L-Glutamate + 3-(Imidazol-4-yl)-2-oxopropyl phosphate => 2-Oxoglutarate + H+ + L-Histidinol phosphate in the cytosol. Histidinol phosphate transaminase (EC 2.6.1.9), encoded by WP_010797899.1.
Subsystem: Amino acids and related molecules

- Potassium [cytosol] + H+ [extracellular space] => H+ [cytosol] + Potassium [extracellular space]. Potassium transport out via proton antiport, encoded by WP_010799052.1 or WP_010799053.1 or WP_010799055.1 or WP_010799056.1 or WP_073449965.1.
Subsystem: Channel-type facilitator

- 2-C-methyl-D-erythritol 2,4-cyclodiphosphate + H+ => 1-hydroxy-2-methyl-2-(E)-butenyl 4-diphosphate + H2O in the cytosol. 2C-methyl-D-erythritol 2,4 cyclodiphosphate dehydratase, encoded by WP_010797330.1.
Subsystem: Polyprenyl Metabolism

- Coenzyme A + Nicotinamide adenine dinucleotide + Propanal <=> H+ + Nicotinamide adenine dinucleotide - reduced + Propanoyl-CoA in the cytosol. Methylmalonate-semialdehyde dehydrogenase (propanol) (EC 1.2.1.87), encoded by WP_010795639.1.
Subsystem: 1 2 Propanediol Catabolism

- Coenzyme A + Malonate semialdehyde + Nicotinamide adenine dinucleotide => Acetyl-CoA + CO2 + Nicotinamide adenine dinucleotide - reduced in the cytosol. Methylmalonate-semialdehyde dehydrogenase (malonic semialdehyde) (EC 1.2.1.27), encoded by WP_010795639.1.
Subsystem: Inositol Metabolism

- Coenzyme A + Nicotinamide adenine dinucleotide + (S)-Methylmalonate semialdehyde => CO2 + Nicotinamide adenine dinucleotide - reduced + Propanoyl-CoA in the cytosol. (S)-Methylmalonate semialdehyde:NAD+ oxidoreductase (CoA-propanoylating) (EC 1.2.1.27), encoded by WP_010795639.1 or WP_010796632.1 or WP_010798258.1.
Subsystem: Propanoate metabolism

- ATP + Deamino-NAD+ + L-Glutamine + H2O => AMP + L-Glutamate + H+ + Nicotinamide adenine dinucleotide + Diphosphate in the cytosol. Nicotinate-mononucleotide adenylyltransferase (EC 6.3.5.1), encoded by WP_010798093.1.
- H2O + NMN => Phosphate + N Ribosylnicotinamide C11H15N2O5 in the cytosol. Nicotinamide ribonucleotide phosphohydrolase (EC 3.1.3.5), no gene assigned.
Subsystem: NAD Metabolism

- H+ + Ammonia <=> Ammonium in the cytosol. Ammomnium proton dissociation, spontaneous (no gene).
Subsystem: Other

- ATP + H2O => ADP + H+ + Phosphate in the cytosol. Nucleoside-triphosphatase (ATP) (EC 3.6.4.9), encoded by WP_010794698.1 or WP_010796794.1 or WP_010798563.1 or WP_073449592.1 or WP_073450668.1.
- ATP + H2O => ADP + H+ + Phosphate in the cytosol. ATP maintenance requirement (EC 3.6.1.15, 3.6.1.3, 3.6.1.5), spontaneous (no gene).
Subsystem: Biomass and maintenance functions

- Nitrate + Reduced thioredoxin => H2O + Nitrite + Oxidized thioredoxin in the cytosol. NTRARz, encoded by WP_010795585.1.
Subsystem: Nitrite metabolism

- ATP [cytosol] + H2O [cytosol] + Ornithine [extracellular space] => ADP [cytosol] + H+ [cytosol] + Ornithine [cytosol] + Phosphate [cytosol]. Ornithine transport via ABC system (EC 3.6.3.21), encoded by WP_010795007.1 and WP_010795008.1 and WP_010795009.1 and WP_010795011.1.
Subsystem: ORN transport

- N2-Acetyl-L-ornithine + L-Glutamate <=> N-Acetyl-L-glutamate + Ornithine in the cytosol. Ornithine transacetylase (EC 2.3.1.35), encoded by WP_010795307.1 or WP_010796266.1.
- L-Homoserine + O-Phospho-L-serine => O-Phospho-L-homoserine + L-Serine in the cytosol. Phosphoserine:homoserine phosphotransferase, encoded by WP_010796236.1.
Subsystem: Amino Acid Metabolism

- H+ + Oxalate => CO2 + Formate in the cytosol. Oxalate decarboxylase (EC 4.1.1.2), encoded by WP_010798590.1.
Subsystem: Photorespiration/Glyoxylate Degredation

- H+ + Pyruvate + Lipoamide => CO2 + S-Acetyldihydrolipoamide in the cytosol. Pyruvate dehydrogenase (lipoamide) (EC 1.2.4.1), encoded by WP_010797049.1.
- Coenzyme A + S-Acetyldihydrolipoamide <=> Acetyl-CoA + Dihydrolipoamide in the cytosol. Pyruvate dehydrogenase (dihydrolipoamide) reversible (EC 2.3.1.12), encoded by WP_073449568.1.
Subsystem: Gluconeogenesis

- O2 + L-Phenylalanine + Tetrahydrobiopterin => H2O + L-Tyrosine + 6,7-Dihydrobiopterin in the cytosol. L-Phenylalanine,tetrahydrobiopterin:oxygen oxidoreductase (4-hydroxylating) Phenylalanine, tyrosine and tryptophan biosynthesis EC:1.14.16.1, encoded by WP_010798294.1.
Subsystem: Homogentisate Pathway

- ATP + Diphosphate => ADP + Inorganic triphosphate in the cytosol. Polyphosphate kinase, encoded by WP_010796181.1 or WP_010796691.1.
- ATP + Phosphate => ADP + Diphosphate in the cytosol. Polyphosphate kinase, encoded by WP_010796181.1.
Subsystem: Respiration

- O2 + Pyridoxine => Hydrogen peroxide + Pyridoxal in the cytosol. Pyridoxine oxidase (EC 1.4.3.5), encoded by WP_010796916.1.
Subsystem: Vitamin B6 metabolism

- ATP + H+ + Sulfate => Adenosine 5'-phosphosulfate + Diphosphate in the cytosol. Sulfate adenylyltransferase (EC 2.7.7.4), encoded by WP_010797301.1 and WP_037030033.1.
Subsystem: Nucleotides

- Nicotinamide adenine dinucleotide + D-Sorbitol => D-Fructose + H+ + Nicotinamide adenine dinucleotide - reduced in the cytosol. D sorbitol dehydrogenase  D fructose producing (EC 1.1.1.15), no gene assigned.
Subsystem: Fructose and mannose metabolism

- H+ [extracellular space] + D-Sorbitol [extracellular space] => H+ [cytosol] + D-Sorbitol [cytosol]. D sorbitol transport in via proton symport, encoded by WP_010798927.1.
Subsystem: Secondary transporters

- ATP [cytosol] + H2O [cytosol] + Succinate [extracellular space] => ADP [cytosol] + H+ [cytosol] + Phosphate [cytosol] + Succinate [cytosol]. Succinate transport via ABC system, encoded by WP_010798913.1.
Subsystem: SUCC transport

- DTDP-L-rhamnose + Nicotinamide adenine dinucleotide phosphate <=> DTDP-4-dehydro-6-deoxy-L-mannose + H+ + Nicotinamide adenine dinucleotide phosphate - reduced in the cytosol. DTDP-4-dehydrorhamnose reductase (EC 1.1.1.133), encoded by WP_010796788.1.
Subsystem: Lipopolysaccharide biosynthesis

- Hydrogen peroxide + Reduced thioredoxin => 2 H2O + Oxidized thioredoxin in the cytosol. Hydrogen peroxide reductase (thioredoxin) (EC 1.11.1.16), encoded by (WP_010795171.1 and WP_010796694.1) or (WP_010795171.1 and WP_010796870.1).
Subsystem: Cofactor and Prosthetic Group Metabolism

- 2-Oxoglutarate + L-Tryptophan <=> L-Glutamate + Indolepyruvate in the cytosol. Tryptophan transaminase (EC 2.6.1.27), encoded by WP_010797750.1 or WP_010798115.1 or WP_010798493.1 or WP_073450456.1.
Subsystem: Tryptophan metabolism

- 2 H+ + H2O + Urea => CO2 + 2 Ammonium in the cytosol. Urease (EC 3.5.1.5), encoded by (WP_010795439.1 and WP_010795442.1 and WP_010795443.1) or (WP_010795438.1 and WP_010795439.1 and WP_010795442.1 and WP_010795443.1 and WP_010795861.1 and WP_010795862.1 and WP_010795863.1).
Subsystem: UREA CYCLE

- 2 H2O + O2 + Urate => Allantoin + CO2 + Hydrogen peroxide in the cytosol. Uricase (EC 1.7.3.3), encoded by WP_073450488.1 or WP_073450490.1.
Subsystem: Nucleotides and nucleic acids